Pathway: Vibrio cholerae infection - Aeromonas salmonicida subsp. salmonicida A449
KEGG pathway asa05110
Organism: Aeromonas salmonicida subsp. salmonicida A449 (Prokaryotes > Bacteria > other Gammaproteobacteria > Aeromonas)
Derived from the reference map by orthology, which does not show that the pathway is active here.
Class: Human Diseases > Infectious disease: bacterial

Cholera toxin (CTX) is one of the main virulence factors of Vibrio cholerae. Once secreted, CTX B-chain (CTXB) binds to ganglioside GM1 on the surface of the host's cells. After binding takes place, the entire CTX complex is carried from plasma membrane (PM) to endoplasmic reticulum (ER). In the ER, the A-chain (CTXA) is recognized by protein disulfide isomerase (PDI), unfolded, and delivered to the membrane where the membrane-associated ER-oxidase, Ero1, oxidizes PDI to release the CTXA into the protein-conducting channel, Sec61. CTXA is then retro-translocated to the cytosol and induces water and electrolyte secretion by increasing cAMP levels via adenylate cyclase (AC) to exert toxicity. Other than CTX, Vibrio cholerae generates several toxins that are perilous to eukaryotic cells. Zonula occludens toxin (ZOT) causes tight junction disruption through protein kinase C-dependent actin polymerization. RTX toxin (RtxA) causes actin depolymerization by covalently cross-linking actin monomers into dimers, trimers, and higher multimers. Vibrio cholerae cytolysin (VCC) is an important pore-forming toxin. The assembly of VCC anion channels in cells cause vacuolization and lysis.

Interactions and regulation (reference wiring, genes placed by orthology)
  aerB activates Cl- by phosphorylation.

Genes
  aerB (ASA_2854): aerolysin B [K10948]
  ASA_0604: N-acetylglucosamine-binding protein A [K21712]
